Target: Tamm41
Organism: Rattus norvegicus (translated from human by orthology)
Evidence: text mining, prediction, high-throughput screens or automatic expansion of pathway diagrams; not curated as such by hand
Identifier: D3ZKT0
Protein name: Phosphatidate cytidylyltransferase, mitochondrial

Text-mined or predicted regulation:
1. Transcription factors without a cited paper, each regulates transcription of Tamm41: A0A8I5ZMQ8 [ENCODE-proximal, PAZAR, DoRothEA confidence D]; A6IHU9, E2f4, Egr1, Esr1, Ets1, Fos, Foxa1, Gata3, Tfap2c [PAZAR, DoRothEA confidence D]